Glycogen biosynthesis in Candidatus Methylomirabilis lanthanidiphila

Class: Glycan biosynthesis. Proteins placed by automatic annotation (unreviewed entries).

Member: glucose-1-phosphate adenylyltransferase (EC 2.7.7.27). Genes: glgC (MELA_02904, A0A564ZMG3)
  alpha-D-glucose 1-phosphate + ATP + H(+) = ADP-alpha-D-glucose + diphosphate [RHEA:12120]
Member: starch synthase (EC 2.4.1.21). Genes: glgA (MELA_01830, A0A564ZK00)
  [(1->4)-alpha-D-glucosyl](n) + ADP-alpha-D-glucose = [(1->4)-alpha-D-glucosyl](n+1) + ADP + H(+) [RHEA:18189]
Other members. Genes: glgB (MELA_00046, A0A564ZEV0)
